Organism: Ipomoea triloba

Inferred computationally, by protein orthology, from the curated rice pathway; names of forms and residue numbers follow that pathway's proteins.

Steps, following the curated links (steps without a link are placed after those that make their inputs):

Reaction 1: OsBSU is phosphorylated
Reaction: OsBSU → Phosphorylated OsBSU
Compartment: cytosol
Enzyme or catalyst: phosphorylated OsBSK [plasma membrane], protein serine/threonine kinase activity (EC 2.7.11.-)
Where:
  OsBSU = any of LOC116025226, Homologues of OsBSU (LOC_Os12g42310)
  Homologues of OsBSU (LOC_Os12g42310) = any of LOC116016255, LOC116005322
  Phosphorylated OsBSU = any of Homologues of Phospho OsBSU, phospho-itb07g20380 (LOC116025226)
  Homologues of Phospho OsBSU = any of phospho-itb04g32030 (LOC116016255), phospho-itb14g09880 (LOC116005322)
  phospho-itb04g32030 (LOC116016255): with O-phospho-L-serine
  phospho-itb14g09880 (LOC116005322): with O-phospho-L-serine
  phospho-itb07g20380 (LOC116025226): with O-phospho-L-serine
  phosphorylated OsBSK = any of Homologues of Phospho BSK1, phospho-itb10g00980 (LOC116032510)
  Homologues of Phospho BSK1 = any of phospho-itb09g19170 (LOC116030857), phospho-itb04g03730 (LOC116017289)
  phospho-itb09g19170 (LOC116030857): with O-phospho-L-serine
  phospho-itb04g03730 (LOC116017289): with O-phospho-L-serine
  phospho-itb10g00980 (LOC116032510): with O-phospho-L-serine

Reaction 2: phosphorylated BSU transported to nucleus
Reaction: Phosphorylated OsBSU [cytosol] → Phosphorylated OsBSU [nucleoplasm]

Reaction 3: Phospho GSK is dephosphorylated
Reaction: phosphorylated Homologues of GSK1 (LOC_Os01g10840) → Homologues of GSK1 (LOC_Os01g10840)
Compartment: nucleoplasm
Enzyme or catalyst: Phosphorylated OsBSU, phosphatase activity (EC 3.1.3)
Where:
  Homologues of GSK1 (LOC_Os01g10840) = any of LOC116031792, LOC116029548, LOC116010269

Reaction 4: Phospho BZR/BES is dephosphorylated
Reaction: phosphoprylated BZR/BES → BZR/BES
Compartment: nucleoplasm
Enzyme or catalyst: PP2A, phosphoprotein phosphatase activity (EC 3.1.3.55)
Where:
  phosphoprylated BZR/BES = any of Homologues of Phospho BES, phospho-itb06g04800 (LOC116022078)
  Homologues of Phospho BES = any of phospho-itb12g03800 (LOC115999779), phospho-itb01g34350 (LOC115996867), phospho-itb08g04050 (LOC116027322), phospho-itb06g21000 (LOC116022336)
  phospho-itb12g03800 (LOC115999779): with O-phospho-L-serine
  phospho-itb01g34350 (LOC115996867): with O-phospho-L-serine
  phospho-itb08g04050 (LOC116027322): with O-phospho-L-serine
  phospho-itb06g21000 (LOC116022336): with O-phospho-L-serine
  phospho-itb06g04800 (LOC116022078): with O-phospho-L-serine
  BZR/BES = any of Homologues of BES like (LOC_Os07g39220), LOC116022078
  Homologues of BES like (LOC_Os07g39220) = any of LOC115999779, LOC115996867, LOC116027322, LOC116022336
  PP2A = any of Homologues of PP2A-like (LOC_Os01g49690), Homologues of PP2A-like (LOC_Os02g13110), Homologues of PP2A-like (LOC_Os03g62730), LOC116011099, Homologues of PP2A-like (LOC_Os10g33680), Homologues of PP2A1 (LOC_Os06g36770), Homologues of PP2A2 (LOC_Os03g59060)
  Homologues of PP2A-like (LOC_Os01g49690) = any of LOC116010363, LOC115997074
  Homologues of PP2A-like (LOC_Os02g13110) = any of LOC115996700, LOC116022353, LOC116010135
  Homologues of PP2A-like (LOC_Os03g62730) = any of LOC115999035, LOC116012657, LOC116025265
  Homologues of PP2A-like (LOC_Os10g33680) = any of LOC116013391, LOC116013797, itb12g22240
  Homologues of PP2A1 (LOC_Os06g36770) = any of LOC116027564, LOC116025352, LOC116004522
  Homologues of PP2A2 (LOC_Os03g59060) = any of LOC116017486, LOC116016657, LOC116025624, LOC116016759, LOC116004605
Followed by: step 5

Reaction 5: Transcription of LIC
Outputs: itb01g28910
Compartment: nucleoplasm
Inhibitors (-): BZR/BES

Reaction 6: Transcription of BZR
Outputs: BZR/BES
Compartment: nucleoplasm
Inhibitors (-): itb01g28910

Reaction 7: BZR recruits TPR
Reaction: BZR/BES + TPL/TPR → BZR/TPR
Compartment: nucleoplasm
Where:
  TPL/TPR = any of Homologues of TPL/TPR1 (Os01g0254100), LOC116002112, Homologues of TPR3 (LOC_Os03g14980)
  Homologues of TPL/TPR1 (Os01g0254100) = any of LOC116006226, itb07g02440
  Homologues of TPR3 (LOC_Os03g14980) = any of LOC116009992, LOC116000992, itb13g04040, LOC116031717
  BZR/TPR = complex of BZR/BES, TPL/TPR

Reaction 8: BZR interacts with PIF4
Reaction: BZR/BES + LOC116011215 → BZR/PIF4
Compartment: nucleoplasm
Where:
  BZR/PIF4 = complex of BZR/BES, LOC116011215

Reaction 9: BIM1 like interacts with BZR
Reaction: Homologues of BIM1 like + BZR/BES → BZR/BIM1
Compartment: nucleoplasm
Where:
  Homologues of BIM1 like = any of LOC116022792, itb02g17890
  BZR/BIM1 = complex of Homologues of BIM1 like, BZR/BES

Reaction 10: 14-3-3 retains Phospho BZR/BES in cytosol
Reaction: 14-3-3 + phosphoprylated BZR/BES → 14-3-3/Phosphorylated BZR complex
Compartment: cytosol
Inhibitors (-): 14-3-3/Phospho BKI1 complex
Where:
  14-3-3 = any of LOC115999030, Homologues of 14-3-3 (LOC_Os08g37490)
  Homologues of 14-3-3 (LOC_Os08g37490) = any of LOC116031993, LOC116013584, LOC115998623, LOC116022933
  14-3-3/Phosphorylated BZR complex = complex of 14-3-3, phosphoprylated BZR/BES
  14-3-3/Phospho BKI1 complex = complex of 14-3-3, Ghost homologue of Phospho BKI1

Reaction 11: BZR/BES is phosphorylated
Reaction: BZR/BES → phosphoprylated BZR/BES
Compartment: nucleoplasm
Enzyme or catalyst: Homologues of GSK1 (LOC_Os01g10840), protein serine/threonine kinase activity (EC 2.7.11.-)
Positive regulators: 14-3-3/Phosphorylated BZR complex [cytosol]

Reaction 12: Phosphorylated BZR/BES transportd to the cytosol
Reaction: phosphoprylated BZR/BES [nucleoplasm] → phosphoprylated BZR/BES [cytosol]

Reaction 13: Transcription of DLT
Outputs: LOC116002128
Compartment: nucleoplasm

Participating genes (51): LOC115996700, LOC115996867, LOC115997074, LOC115998623, LOC115999030, LOC115999035, LOC115999779, LOC116000992, LOC116002112, LOC116002128, LOC116004522, LOC116004605, LOC116005322, LOC116006226, LOC116009992, LOC116010135, LOC116010269, LOC116010363, LOC116011099, LOC116011215, LOC116012657, LOC116013391, LOC116013584, LOC116013797, LOC116016255, LOC116016657, LOC116016759, LOC116017289, LOC116017486, LOC116022078, LOC116022336, LOC116022353, LOC116022792, LOC116022933, LOC116025226, LOC116025265, LOC116025352, LOC116025624, LOC116027322, LOC116027564, LOC116029548, LOC116030857, LOC116031717, LOC116031792, LOC116031993, LOC116032510, itb01g28910, itb02g17890, itb07g02440, itb12g22240, itb13g04040

Pathway: Brassinosteroid signaling
Plant Reactome R-ITR-5632095; GO: brassinosteroid mediated signaling pathway (GO:0009742)

Part of: Hormone signaling, transport, and metabolism; Regulation of seed size